L-lysine biosynthesis via DAP pathway in Paenibacillus lutimineralis

Class: Amino-acid biosynthesis. Proteins placed by automatic annotation (unreviewed entries).

Sub-pathway: (S)-tetrahydrodipicolinate from L-aspartate
Step 1 of 4: aspartate kinase (EC 2.7.2.4). Genes: dapG (EI981_17520, A0A3Q9IA26), EI981_09810 (A0A3S9UWM8)
  L-aspartate + ATP = 4-phospho-L-aspartate + ADP [RHEA:23776]
Step 3 of 4: 4-hydroxy-tetrahydrodipicolinate synthase (EC 4.3.3.7). Genes: dapA (EI981_17515, A0A3S9V0D7), dapA (EI981_18750, A0A3S9V164)
  L-aspartate 4-semialdehyde + pyruvate = (2S,4S)-4-hydroxy-2,3,4,5-tetrahydrodipicolinate + H2O + H(+) [RHEA:34171]
Step 4 of 4: 4-hydroxy-tetrahydrodipicolinate reductase (EC 1.17.1.8). Genes: dapB (EI981_10500, A0A3S9UWZ4)
  (S)-2,3,4,5-tetrahydrodipicolinate + NAD(+) + H2O = (2S,4S)-4-hydroxy-2,3,4,5-tetrahydrodipicolinate + NADH + H(+) [RHEA:35323]
  (S)-2,3,4,5-tetrahydrodipicolinate + NADP(+) + H2O = (2S,4S)-4-hydroxy-2,3,4,5-tetrahydrodipicolinate + NADPH + H(+) [RHEA:35331]

Sub-pathway: DL-2,6-diaminopimelate from (S)-tetrahydrodipicolinate
Step 1 of 1: diaminopimelate dehydrogenase (EC 1.4.1.16). Genes: EI981_02905 (A0A3Q9I635)
  meso-2,6-diaminopimelate + NADP(+) + H2O = (S)-2-amino-6-oxoheptanedioate + NH4(+) + NADPH + H(+) [RHEA:13561]

Sub-pathway: DL-2,6-diaminopimelate from LL-2,6-diaminopimelate
Step 1 of 1: diaminopimelate epimerase (EC 5.1.1.7). Genes: dapF (EI981_09305, A0A3S9UWD4)
  (2S,6S)-2,6-diaminopimelate = meso-2,6-diaminopimelate [RHEA:15393]

Sub-pathway: L-lysine from DL-2,6-diaminopimelate
Step 1 of 1: diaminopimelate decarboxylase (EC 4.1.1.20). Genes: lysA (EI981_10085, A0A3S9UWR7)
  meso-2,6-diaminopimelate + H(+) = L-lysine + CO2 [RHEA:15101]
